Galactose metabolism in Picathartes gymnocephalus

Class: Carbohydrate metabolism. Proteins placed by automatic annotation (unreviewed entries).

Member: aldose 1-epimerase (EC 5.1.3.3). Genes: Galm (PICGYM_R13328, A0A851B9P2)
  alpha-D-glucose = beta-D-glucose [RHEA:10264]
  alpha-D-galactose = beta-D-galactose [RHEA:28675]
Member: UDP-glucose--hexose-1-phosphate uridylyltransferase (EC 2.7.7.12). Genes: Galt (PICGYM_R04008, A0A851ATN4)
  alpha-D-galactose 1-phosphate + UDP-alpha-D-glucose = alpha-D-glucose 1-phosphate + UDP-alpha-D-galactose [RHEA:13989]
Member: UDP-glucose 4-epimerase (EC 5.1.3.2); UDP-N-acetylglucosamine 4-epimerase (EC 5.1.3.7). Genes: Gale (PICGYM_R08869, A0A851BF78)
  UDP-alpha-D-glucose = UDP-alpha-D-galactose [RHEA:22168]
  UDP-N-acetyl-alpha-D-glucosamine = UDP-N-acetyl-alpha-D-galactosamine [RHEA:20517]
